(R)-mevalonate biosynthesis in Malurus cyaneus samueli

Class: Metabolic intermediate biosynthesis. Proteins placed by automatic annotation (unreviewed entries).

Sub-pathway: (R)-mevalonate from acetyl-CoA
Step 2 of 3: hydroxymethylglutaryl-CoA synthase (EC 2.3.3.10). Genes: ENSMCSG00000007024.1 (A0A8C5TMZ3), ENSMCSG00000009849.1 (A0A8C5TYS4)
  acetoacetyl-CoA + acetyl-CoA + H2O = (3S)-3-hydroxy-3-methylglutaryl-CoA + CoA + H(+) [RHEA:10188]
Step 3 of 3: hydroxymethylglutaryl-CoA reductase (NADPH) (EC 1.1.1.34). Genes: ENSMCSG00000008559.1 (A0A8C5X5H8)
  (R)-mevalonate + 2 NADP(+) + CoA = (3S)-3-hydroxy-3-methylglutaryl-CoA + 2 NADPH + 2 H(+) [RHEA:15989]
